A KEGG organism pathway
Organism: Granulicella tundricola (Prokaryotes > Bacteria > Acidobacteriota > Granulicella)
Derived from the reference map by orthology, which does not show that the pathway is active here.

Reaction sequence 1 (genes listed for only part of it)
1) GTP => 2,5-Diamino-6-(5-phospho-D-ribosylamino)pyrimidin-4(3H)-one. GTP + 4 H2O <=> Formate + 2,5-Diamino-6-(5-phospho-D-ribosylamino)pyrimidin-4(3H)-one + 2 Orthophosphate (R00425, EC 3.5.4.25). Catalysed by GTP cyclohydrolase II: AciX9_2355; 3,4-dihydroxy 2-butanone 4-phosphate synthase / GTP cyclohydrolase II: AciX9_1521.
2) 2,5-Diamino-6-(5-phospho-D-ribosylamino)pyrimidin-4(3H)-one => 5-Amino-6-(5'-phosphoribosylamino)uracil. 2,5-Diamino-6-(5-phospho-D-ribosylamino)pyrimidin-4(3H)-one + H2O <=> 5-Amino-6-(5'-phosphoribosylamino)uracil + Ammonia (R03459, EC 3.5.4.26). Catalysed by diaminohydroxyphosphoribosylaminopyrimidine deaminase / 5-amino-6-(5-phosphoribosylamino)uracil reductase: AciX9_0994.
3) 5-Amino-6-(5'-phosphoribosylamino)uracil => 5-Amino-6-(5'-phospho-D-ribitylamino)uracil. 5-Amino-6-(5'-phospho-D-ribitylamino)uracil + NADP+ <=> 5-Amino-6-(5'-phosphoribosylamino)uracil + NADPH + H+ (R03458, EC 1.1.1.193). Catalysed by diaminohydroxyphosphoribosylaminopyrimidine deaminase / 5-amino-6-(5-phosphoribosylamino)uracil reductase: AciX9_0994.
4) 5-Amino-6-(5'-phospho-D-ribitylamino)uracil => 5-Amino-6-(1-D-ribitylamino)uracil. Reaction R07280. No gene is listed for this step.
5) New starting compound: D-Ribulose 5-phosphate => L-3,4-Dihydroxybutan-2-one 4-phosphate. D-Ribulose 5-phosphate <=> L-3,4-Dihydroxybutan-2-one 4-phosphate + Formate (R07281, EC 4.1.99.12). Catalysed by 3,4-dihydroxy 2-butanone 4-phosphate synthase / GTP cyclohydrolase II: AciX9_1521.
6) 5-Amino-6-(1-D-ribitylamino)uracil + L-3,4-Dihydroxybutan-2-one 4-phosphate => 6,7-Dimethyl-8-(D-ribityl)lumazine. 5-Amino-6-(1-D-ribitylamino)uracil + L-3,4-Dihydroxybutan-2-one 4-phosphate <=> 6,7-Dimethyl-8-(D-ribityl)lumazine + 2 H2O + Orthophosphate (R04457, EC 2.5.1.78). Catalysed by 6,7-dimethyl-8-ribityllumazine synthase: AciX9_2965.
7) 6,7-Dimethyl-8-(D-ribityl)lumazine => Riboflavin. 2 6,7-Dimethyl-8-(D-ribityl)lumazine <=> Riboflavin + 5-Amino-6-(1-D-ribitylamino)uracil (R00066, EC 2.5.1.9). Catalysed by riboflavin synthase: AciX9_0995.
8) Riboflavin => FMN. ATP + Riboflavin <=> ADP + FMN (R00549, EC 2.7.1.26). Catalysed by riboflavin kinase / FMN adenylyltransferase: AciX9_2828.
9) FMN => FAD. ATP + FMN <=> Diphosphate + FAD (R00161, EC 2.7.7.2). Catalysed by riboflavin kinase / FMN adenylyltransferase: AciX9_2828.

Further reactions
- Reduced FMN => Dimethylbenzimidazole. Reduced FMN + Oxygen <=> Dimethylbenzimidazole + D-Erythrose 4-phosphate + H2O (R09083, EC 1.13.11.79). Catalysed by 5,6-dimethylbenzimidazole synthase: AciX9_2619.
- Dimethylallyl phosphate + Reduced FMN => Prenylated FMNH2. Dimethylallyl phosphate + Reduced FMN <=> Prenylated FMNH2 + Orthophosphate (R11225, EC 2.5.1.129). Catalysed by flavin prenyltransferase: AciX9_1356.
- Dimethylallyl diphosphate => Dimethylallyl phosphate. Dimethylallyl diphosphate + H2O <=> Dimethylallyl phosphate + Orthophosphate (R12896, EC 3.6.1.-). Catalysed by ADP-ribose diphosphatase: AciX9_2649.

The pathway described above: Riboflavin metabolism - Granulicella tundricola
KEGG pathway acm00740
Class: Metabolism > Metabolism of cofactors and vitamins
